Organism: Anaerosacchariphilus polymeriproducens. Proteins placed by automatic annotation (unreviewed entries).

Member: cysteine desulfurase (EC 2.8.1.7). Genes: nifS (DWV06_04720, A0A371AXK9)
  (sulfur carrier)-H + L-cysteine = (sulfur carrier)-SH + L-alanine [RHEA:43892]

Pathway: iron-sulfur cluster biosynthesis (cofactor biosynthesis) in Anaerosacchariphilus polymeriproducens.
